A KEGG organism pathway
Organism: Providencia lanzhouensis (Prokaryotes > Bacteria > Enterobacteria > Providencia)
Genes are placed on KEGG's reference pathway by orthology. The organism may not use every step.

## Reactions
  Phenylacetaldehyde => Phenylacetic acid. Phenylacetaldehyde + NAD+ + H2O <=> Phenylacetic acid + NADH + H+ (R02536, EC 1.2.1.39). Catalysed by phenylacetaldehyde dehydrogenase: ACIH2S_02835.
  Phenylacetonitrile => Phenylacetic acid. Phenylacetonitrile + 2 H2O <=> Phenylacetic acid + Ammonia (R07855, EC 3.5.5.1). Catalysed by nitrilase: ACIH2S_02325.

The pathway described above: Styrene degradation - Providencia lanzhouensis
KEGG pathway plaz00643
Class: Metabolism > Xenobiotics biodegradation and metabolism
